Pathway: Autophagy - other - Meyerozyma guilliermondii
KEGG pathway pgu04136
Organism: Meyerozyma guilliermondii (Eukaryotes > Fungi > Ascomycetes > Pichiomycetes)
Genes are placed on KEGG's reference pathway by orthology. The organism may not use every step.
Class: Cellular Processes > Transport and catabolism

Autophagy is a degradative pathway for the removal of cytoplasmic materials in eukaryotic cells, and is characterized by the formation of a double-membrane structure called the autophagosome, either in a housekeeping capacity or during stress and senescence. The process of autophagy could be divided into several stages: induction, vesicle nucleation, elongation and closure, and fusion and digestion. Most essential autophagic machineries are conserved throughout eukaryotes (see map04140 for animals and map04138 for fungi). This map is for other eukaryotes including plants and protists, where autophagy related genes (ATGs) play similar roles in the life cycle. However, autophagy has been relatively less studied in lower eukaryotes.

## Interactions and regulation (reference wiring, genes placed by orthology)
Key: -> activation, -| inhibition, => induced expression, =| repressed expression, --- binding, -+- dissociation, ..> indirect effect, -/- lost interaction, ... state change.
PGUG_05512 [RAPTOR] --- PGUG_00434 [MTOR]
PGUG_00434 [MTOR] --- PGUG_04790 [MLST8]
the complex of PGUG_05512 [RAPTOR] + PGUG_00434 [MTOR] + PGUG_04790 [MLST8] -| the complex of PGUG_04819 [ULK2] + PGUG_05459 [ATG13] + PGUG_05234 [ATG11] (phosphorylation)
the complex of PGUG_05512 [RAPTOR] + PGUG_00434 [MTOR] + PGUG_04790 [MLST8] -> PGUG_05632 [IGBP1]
PGUG_05632 [IGBP1] -> PGUG_00562 [PPP2C]
PGUG_00562 [PPP2C] -| the complex of PGUG_04819 [ULK2] + PGUG_05459 [ATG13] + PGUG_05234 [ATG11] (dephosphorylation)
PGUG_04819 [ULK2] -> PGUG_05459 [ATG13]
PGUG_05459 [ATG13] --- PGUG_05234 [ATG11]
PGUG_04357 [PIK3C3] -> 1-Phosphatidyl-D-myo-inositol (phosphorylation)
PGUG_01148 [ATG5] --- PGUG_03606 [ATG12]
the complex of PGUG_03606 [ATG12] + PGUG_01148 [ATG5] -> PGUG_01565 [GABARAP] (indirect effect)
the complex of PGUG_03606 [ATG12] + PGUG_01148 [ATG5] -> PGUG_04693 [ATG3]
PGUG_04693 [ATG3] -> PGUG_01565 [GABARAP]
PGUG_01658 [ATG4] -> PGUG_01565 [GABARAP]
PGUG_01658 [ATG4] -| the complex of PGUG_01565 [GABARAP] + Phosphatidylethanolamine
PGUG_04077 [ATG7] -> PGUG_03606 [ATG12]; PGUG_01565 [GABARAP]

## Genes
PGUG_05512: hypothetical protein [K07204]
PGUG_00434: hypothetical protein [K07203; EC 2.7.11.1]
PGUG_04790: similar to AAL009Cp [K08266]
PGUG_04819: hypothetical protein [K08269; EC 2.7.11.1]
PGUG_05459: hypothetical protein [K08331]
PGUG_05234: hypothetical protein [K08330]
PGUG_05632: hypothetical protein [K17606]
PGUG_00562: serine/threonine-protein phosphatase PP2A-2 catalytic subunit [K04382; EC 3.1.3.16]
PGUG_01826: hypothetical protein [K17907]
PGUG_01014: hypothetical protein [K17906]
PGUG_04317: hypothetical protein [K17908]
PGUG_02740: hypothetical protein [K17908]
PGUG_03206: hypothetical protein [K08334]
PGUG_04357: hypothetical protein [K00914; EC 2.7.1.137]
PGUG_03799: hypothetical protein [K08333; EC 2.7.11.1]
PGUG_03606: hypothetical protein [K08336]
PGUG_01148: hypothetical protein [K08339]
PGUG_04077: hypothetical protein [K08337]
PGUG_04693: hypothetical protein [K08343]
PGUG_01565: similar to Paz2 [K08341]
PGUG_01658: hypothetical protein [K08342; EC 3.4.22.-]
